Pathway: Tetracycline biosynthesis - Streptomyces lincolnensis
KEGG pathway sls00253
Organism: Streptomyces lincolnensis (Prokaryotes > Bacteria > Actinomycetota > Streptomyces)
Derived from the reference map by orthology, which does not show that the pathway is active here.
Class: Metabolism > Metabolism of terpenoids and polyketides

## Reactions
  Malonyl-CoA + Malonamoyl-[acyl-carrier protein] => 18-Carbamoyl-3,5,7,9,11,13,15,17-octaoxooctadecanoyl-[acp]. Malonamoyl-[acyl-carrier protein] + 8 Malonyl-CoA <=> 18-Carbamoyl-3,5,7,9,11,13,15,17-octaoxooctadecanoyl-[acp] + 8 CO2 + 8 CoA (R11516, EC 2.3.1.260). Catalysed by minimal PKS ketosynthase (KS/KS alpha): SLINC_6895; minimal PKS chain-length factor (CLF/KS beta): SLINC_6894; minimal PKS acyl carrier protein: SLINC_6893.
  18-Carbamoyl-3,5,7,9,11,13,15,17-octaoxooctadecanoyl-[acp] => C-9 Reduced nonaketamide. 18-Carbamoyl-3,5,7,9,11,13,15,17-octaoxooctadecanoyl-[acp] + NADPH + H+ <=> C-9 Reduced nonaketamide + NADP+ (R06642, EC 1.1.1.-). Catalysed by ketoreductase: SLINC_6892.
